One subsystem of KBase model GCF_000389965.1, a genome-scale metabolic model of Actinoplanes sp. N902-109: 18 reactions and 15 genes.
The model file names no subsystems; reactions are grouped by the subsystem or pathway that their identifiers have in BiGG, VMH, KEGG or MetaCyc, so a group may be only a fragment of its pathway.

1. (S)-3-Hydroxyhexadecanoyl-CoA:NAD+ oxidoreductase, EC 1.1.1.211, 1.1.1.35
   NAD + (S)-3-Hydroxyhexadecanoyl-CoA <=> NADH + H+ + 3-Oxopalmitoyl-CoA  (cytosol)
   Genes: L083_RS32380 and L083_RS34190 and L083_RS40870 and L083_RS07305 and L083_RS12290
   KEGG R04737

2. myristoyl-CoA:acetylCoA C-myristoyltransferase, EC 2.3.1.155, 2.3.1.16
   Acetyl-CoA + Myristoyl-CoA <=> CoA + 3-Oxopalmitoyl-CoA  (cytosol)
   Genes: L083_RS39290 and L083_RS34110 and L083_RS05435 and L083_RS32375 and L083_RS25850
   KEGG R03991

3. Hexanoyl-CoA:acetyl-CoA C-acyltransferase, EC 2.3.1.16
   Acetyl-CoA + Hexanoyl-CoA <=> CoA + 3-Oxooctanoyl-CoA  (cytosol)
   Genes: L083_RS39290 and L083_RS34110 and L083_RS05435 and L083_RS32375 and L083_RS25850
   KEGG R04747

4. (S)-Hydroxyoctanoyl-CoA:NAD+ oxidoreductase, EC 1.1.1.211, 1.1.1.35
   NAD + (S)-Hydroxyoctanoyl-CoA <=> NADH + H+ + 3-Oxooctanoyl-CoA  (cytosol)
   Genes: L083_RS32380 and L083_RS34190 and L083_RS40870 and L083_RS07305 and L083_RS12290
   KEGG R04745

5. (S)-Hydroxydecanoyl-CoA hydro-lyase, EC 4.2.1.17, 4.2.1.74
   (S)-Hydroxydecanoyl-CoA <=> H2O + (2E)-Decenoyl-CoA  (cytosol)
   Genes: L083_RS32380 and L083_RS17415 and L083_RS10865 and L083_RS17400 and L083_RS34000 and L083_RS36980
   KEGG R04744

6. (S)-3-Hydroxydodecanoyl-CoA hydro-lyase, EC 4.2.1.17, 4.2.1.74
   (S)-3-Hydroxydodecanoyl-CoA <=> H2O + (2E)-Dodecenoyl-CoA  (cytosol)
   Genes: L083_RS17415 and L083_RS32380 and L083_RS10865 and L083_RS17400 and L083_RS34000 and L083_RS36980
   KEGG R04170

7. (S)-3-Hydroxytetradecanoyl-CoA:NAD+ oxidoreductase, EC 1.1.1.211, 1.1.1.35
   NAD + (S)-3-Hydroxytetradecanoyl-CoA <=> NADH + H+ + 3-Oxotetradecanoyl-CoA  (cytosol)
   Genes: L083_RS32380 and L083_RS34190 and L083_RS40870 and L083_RS07305 and L083_RS12290
   KEGG R04739

8. Lauroyl-CoA:acetyl-CoA C-acyltransferase, EC 2.3.1.16
   Acetyl-CoA + Lauroyl-CoA <=> CoA + 3-Oxotetradecanoyl-CoA  (cytosol)
   Genes: L083_RS39290 and L083_RS34110 and L083_RS05435 and L083_RS32375 and L083_RS25850
   KEGG R03858

9. (S)-3-Hydroxyhexadecanoyl-CoA hydro-lyase, EC 4.2.1.17, 4.2.1.74
   (S)-3-Hydroxyhexadecanoyl-CoA <=> H2O + (2E)-Hexadecenoyl-CoA  (cytosol)
   Genes: L083_RS32380 and L083_RS17415 and L083_RS10865 and L083_RS17400 and L083_RS34000 and L083_RS36980
   KEGG R04738

10. (S)-Hydroxydecanoyl-CoA:NAD+ oxidoreductase, EC 1.1.1.211, 1.1.1.35
   NAD + (S)-Hydroxydecanoyl-CoA <=> NADH + H+ + 3-Oxodecanoyl-CoA  (cytosol)
   Genes: L083_RS32380 and L083_RS34190 and L083_RS40870 and L083_RS07305 and L083_RS12290
   KEGG R04743

11. Octanoyl-CoA:acetyl-CoA C-acyltransferase, EC 2.3.1.16
   Acetyl-CoA + Octanoyl-CoA <=> CoA + 3-Oxodecanoyl-CoA  (cytosol)
   Genes: L083_RS39290 and L083_RS05435 and L083_RS34110 and L083_RS32375 and L083_RS25850
   KEGG R03778

12. (S)-Hydroxyoctanoyl-CoA hydro-lyase, EC 4.2.1.17, 4.2.1.74
   (S)-Hydroxyoctanoyl-CoA <=> H2O + (2E)-Octenoyl-CoA  (cytosol)
   Genes: L083_RS32380 and L083_RS17415 and L083_RS10865 and L083_RS17400 and L083_RS34000 and L083_RS36980
   KEGG R04746

13. Decanoyl-CoA:acetyl-CoA C-acyltransferase, EC 2.3.1.16
   Acetyl-CoA + Decanoyl-CoA <=> CoA + 3-Oxododecanoyl-CoA  (cytosol)
   Genes: L083_RS39290 and L083_RS05435 and L083_RS34110 and L083_RS32375 and L083_RS25850
   KEGG R04742

14. (S)-3-Hydroxydodecanoyl-CoA:NAD+ oxidoreductase, EC 1.1.1.211, 1.1.1.35
   NAD + (S)-3-Hydroxydodecanoyl-CoA <=> NADH + H+ + 3-Oxododecanoyl-CoA  (cytosol)
   Genes: L083_RS32380 and L083_RS34190 and L083_RS40870 and L083_RS07305 and L083_RS12290
   KEGG R04741

15. (S)-Hydroxyhexanoyl-CoA:NAD+ oxidoreductase, EC 1.1.1.211, 1.1.1.35
   NAD + (S)-Hydroxyhexanoyl-CoA <=> NADH + H+ + 3-Oxohexanoyl-CoA  (cytosol)
   Genes: L083_RS32380 and L083_RS34190 and L083_RS40870 and L083_RS07305 and L083_RS12290
   KEGG R04748

16. butanoyl-CoA:acetyl-CoA C-butanoyltransferase, EC 2.3.1.16, 2.3.1.9
   Acetyl-CoA + Butyryl-CoA <=> CoA + 3-Oxohexanoyl-CoA  (cytosol)
   Genes: (L083_RS39290 and L083_RS34110 and L083_RS05435 and L083_RS32375 and L083_RS25850) or (L083_RS39290 and L083_RS25850 and L083_RS34110 and L083_RS05435)
   KEGG R01177

17. (S)-3-Hydroxytetradecanoyl-CoA hydro-lyase, EC 4.2.1.17, 4.2.1.74
   (S)-3-Hydroxytetradecanoyl-CoA <=> H2O + (2E)-Tetradecenoyl-CoA  (cytosol)
   Genes: L083_RS17415 and L083_RS32380 and L083_RS10865 and L083_RS17400 and L083_RS34000 and L083_RS36980
   KEGG R04740

18. (S)-Hydroxyhexanoyl-CoA hydro-lyase, EC 4.2.1.-, 4.2.1.17, 4.2.1.74
   (S)-Hydroxyhexanoyl-CoA => H2O + (2E)-Hexenoyl-CoA  (cytosol)
   KEGG R04749

Subsystem: Fatty acid elongation